Purine metabolism in Mycobacterium goodii X7B
Subsystem of EMBL GEMs Mycobacterium goodii X7B, a genome-scale metabolic model of Mycobacterium goodii X7B. It holds 3 reactions and 2 genes.
The model file names no subsystems; reactions are grouped by the subsystem or pathway that their identifiers have in BiGG, VMH, KEGG or MetaCyc, so a group may be only a fragment of its pathway.

1. Allantoin transport in via proton symport (ALLTNt2r)
   Allantoin [extracellular space] + H+ [extracellular space] ⇌ Allantoin [cytosol] + H+ [cytosol]
   Genes: WP_049746767.1

2. Deoxyguanosine kinase (DGNSK), EC 2.7.1.113, 2.7.1.145, 2.7.1.74
   ATP + Deoxyguanosine → ADP + DGMP + H+  (cytosol)

3. Nucleoside diphosphate kinase  ATPIDP (NDPK9), EC 2.7.4.6
   ATP + IDP → ADP + ITP  (cytosol)
   Genes: WP_049745806.1